890409 targets
Arabidopsis lyrata, PlantRegMap

Method: promoter motif matches that lie in conserved elements or pass the FunTFBS conservation filter

Targets with a functional binding site (FunTFBS) (59):
319056, 319167, 322556, 326799, 333079, 342282, 347510, 347894, 355725, 359365, 471163, 471164, 471467, 471799, 473425, 473514, 474213, 474859, 475423, 476098, 476164, 479285, 481013, 482518, 483725,
483781, 483978, 485389, 486765, 491959, 492697, 494361, 495467, 496220, 888624, 889426, 891601, 897878, 900990, 902923, 908243, 911407, 911507, 918583, 918883, 921128, 925925, 927111, 928678, 928699,
929399, 931380, 932132, 932166, 933374, 944116, 944364, 944375, 947132

Targets with a motif in a conserved element (331):
311338, 311362, 311847, 312123, 312706, 315545, 316416, 317188, 317584, 317933, 318837, 321816, 322499, 322675, 323836, 324045, 327146, 327340, 327471, 327556, 328525, 330015, 331168, 333988, 334013,
336003, 336372, 336838, 336986, 337192, 337334, 340454, 344325, 344930, 345321, 345479, 345894, 346095, 347582, 349641, 350119, 352198, 354934, 358079, 359144, 359264, 470102, 470268, 470318, 470571,
470615, 470751, 470878, 471079, 471290, 471334, 471398, 472107, 472116, 472598, 472663, 472743, 472744, 472827, 472973, 473471, 473504, 473574, 473903, 474312, 474393, 474494, 474517, 474808, 474888,
474889, 474957, 475096, 475108, 475285, 475300, 475572, 475861, 476193, 476299, 476362, 476986, 477067, 477104, 477683, 477804, 478147, 478354, 478609, 478735, 478830, 478975, 479057, 479439, 479749,
479754, 480247, 480519, 480865, 480917, 481213, 481398, 481450, 481704, 481780, 482052, 482149, 482468, 482541, 482774, 482897, 483352, 483437, 483601, 483622, 483853, 483883, 484097, 484123, 484221,
484402, 484445, 484578, 484718, 484897, 484900, 485048, 485395, 485521, 485594, 486143, 486242, 486404, 486412, 486475, 486516, 486807, 486835, 486932, 487124, 487160, 487451, 487621, 487623, 487692,
488048, 488361, 488595, 489094, 489211, 489405, 489532, 489619, 489701, 489724, 489760, 490461, 490475, 490847, 490856, 490949, 491451, 491885, 492149, 492194, 492247, 492885, 492964, 493014, 493067,
493913, 494619, 494794, 494993, 495143, 495600, 495793, 495812, 495982, 496250, 496512, 496584, 497133, 497160, 887452, 887883, 890287, 890389, 891851, 891917, 891920, 892851, 893404, 893605, 894322,
894721, 894724, 895581, 896828, 897087, 897162, 898078, 898965, 899464, 899931, 900551, 900975, 901307, 901560, 902084, 902531, 902707, 903709, 904843, 905160, 906932, 907291, 908529, 910203, 910743,
911119, 911159, 911792, 912387, 912447, 913152, 913197, 914004, 914105, 914177, 915561, 915787, 915951, 918683, 918980, 919014, 919885, 919886, 920166, 920251, 920443, 920617, 921105, 921317, 921583,
921902, 922123, 922256, 922349, 922911, 922987, 922988, 923670, 923674, 923731, 923838, 924746, 925028, 925045, 925155, 925394, 925648, 925964, 926706, 926773, 926902, 928368, 928919, 930782, 930934,
930992, 931560, 931590, 932378, 932690, 933443, 933559, 933660, 933705, 933784, 933944, 934167, 934199, 935111, 935864, 935867, 935868, 936978, 937017, 937074, 938278, 938312, 938351, 938648, 938779,
939518, 940170, 940223, 940419, 940489, 940600, 941931, 942271, 942381, 942473, 942971, 942978, 943624, 943881, 944223, 945865, 947253, 947583, 947913, 947978, 948136, 948342, 948401, 948881, 949602,
950495, 950508, 950983, 951335, 951789, 952566
